One subsystem of EMBL GEMs Halomicronema hongdechloris C2206, a genome-scale metabolic model of Halomicronema hongdechloris C2206: 4 reactions and 7 genes.
The model file names no subsystems; reactions are grouped by the subsystem or pathway that their identifiers have in BiGG, VMH, KEGG or MetaCyc, so a group may be only a fragment of its pathway.

1. Fumarate reductase / succinate dehydrogenase (irreversible) (periplasmic, membrane potential dissipating)
   Menaquinone 8 [cytosol] + Succinate [cytosol] + 2 H+ [periplasm] -> Fumarate [cytosol] + 2 H+ [cytosol] + Menaquinol 8 [cytosol]
   Genes: WP_080809336.1 and WP_080811235.1 and WP_088429196.1

2. Glycerol-3-phosphate dehydrogenase (FAD), EC 1.1.99.5
   Flavin adenine dinucleotide oxidized + Glycerol 3-phosphate -> Dihydroxyacetone phosphate + Flavin adenine dinucleotide reduced  (cytosol)
   Genes: WP_080812699.1

3. Inositol 2-dehydrogenase, EC 1.1.1.18
   Myo-Inositol + Nicotinamide adenine dinucleotide -> H+ + Nicotinamide adenine dinucleotide - reduced + 2-Inosose  (cytosol)
   Genes: WP_080810535.1

4. Ribulose-bisphosphate carboxylase, EC 4.1.1.39
   CO2 + H2O + D-Ribulose 1,5-bisphosphate -> 2 3-Phospho-D-glycerate + 2 H+  (cytosol)
   Genes: WP_080806169.1 and WP_080806170.1

Genes: WP_080809336.1, WP_080811235.1, WP_088429196.1, WP_080812699.1, WP_080810535.1, WP_080806169.1, WP_080806170.1

Subsystem: Central Metabolism